Organism: Zea mays Oh43
Source: MaizeGDB_E2P2_Oh43 E2P2 pathway table (computationally predicted pathway/genome database)

Steps:
1. S-adenosyl-L-methionine + O-phosphoethanolamine => H+ + S-adenosyl-L-homocysteine + N-methylethanolamine phosphate (EC 2.1.1.103)
   enzyme: phosphoethanolamine N-methyltransferase, encoded by Zm00039ab042020, Zm00039ab042050, Zm00039ab046610, Zm00039ab109910, Zm00039ab149600, Zm00039ab157760, Zm00039ab226710, Zm00039ab228470, Zm00039ab300560, Zm00039ab353600, Zm00039ab368920, Zm00039ab375700
2. S-adenosyl-L-methionine + N-methylethanolamine phosphate => H+ + N-dimethylethanolamine phosphate + S-adenosyl-L-homocysteine (EC 2.1.1.103)
   no enzyme is linked to this step in the database
3. S-adenosyl-L-methionine + N-dimethylethanolamine phosphate => H+ + phosphocholine + S-adenosyl-L-homocysteine (EC 2.1.1.103)
   no enzyme is linked to this step in the database
4. H+ + phosphocholine + CTP => CDP-choline + diphosphate (EC 2.7.7.15)
   enzyme: choline-phosphate cytidylyltransferase, encoded by Zm00039ab025270, Zm00039ab174200, Zm00039ab237870, Zm00039ab424590
5. a 1,2-diacyl-sn-glycerol + CDP-choline => a phosphatidylcholine + CMP + H+ (EC 2.7.8.2)
   enzyme: diacylglycerol cholinephosphotransferase, encoded by Zm00039ab234830, Zm00039ab281750, Zm00039ab284110, Zm00039ab394420

Genes (20): Zm00039ab042020, Zm00039ab042050, Zm00039ab046610, Zm00039ab109910, Zm00039ab149600, Zm00039ab157760, Zm00039ab226710, Zm00039ab228470, Zm00039ab300560, Zm00039ab353600, Zm00039ab368920, Zm00039ab375700, Zm00039ab025270, Zm00039ab174200, Zm00039ab237870, Zm00039ab424590, Zm00039ab234830, Zm00039ab281750, Zm00039ab284110, Zm00039ab394420

Pathway name: phosphatidylcholine biosynthesis II

Identifier: PWY4FS-2
Pathway class: Phosphatidylcholine Biosynthesis
Evidence in the reference record: experimental
References: PMID 11115895, 16666464, 16666397, 7998981

Summary (from the reference record of this pathway):
Phosphatidylcholine is one of the major constituents of membrane phospholipids (see superpathway of phospholipid biosynthesis II (plants)). The phosphatidylcholine biosynthetic pathways vary among different organisms. There are at least four alternative routes have been reported in plants. Two additional routes were reported in animals[PMID 438165] and bacteria[PMID 10858449]. 1) The Kennedy pathway (phosphatidylcholine biosynthesis I) depends on choline kinase and on the availability of choline. 2) The second pathway (depicted here) depends on three consecutive N-methylation steps that are carried out on phospho-bases, phosphoethanolamine, phospho-N-methylethanolamine, and phospho-N-dimethylethanolamine. 3) The third pathway (phosphatidylcholine biosynthesis III) depends on an initial N-methylation with phospho-base phosphoethanolamine, and followed by two downstream N-methylations on phosphatidyl-bases, phosphatidyl-N-methylethanolamine and phosphatidyl-N-dimethylethanolamine. In plants, phosphatidyl-N-methylethanolamine is believed to be derived from CDP-methylethanolamine, whereas in animals, it is a direct methylation product from phosphatidylethanolamine[PMID 438165]. 4) The forth pathway (phosphatidylcholine biosynthesis IV) depends on two N-methylations with phospho-base phosphoethanolamine and phospho-N-methylethanolamine, followed by a downstream N-methylation on phosphatidyl-base phosphatidyl-N-dimethylethanolamine. Radio tracer experiments with crude cell extracts suggested such a pathway in Lemna and carrot[PMID 16666464], but not in soybean. An Arabidopsis gene (AtNMT1) was isolated through functional complementation of a yeast mutant deficient in phosphatidylcholine. Assay of the AtNMT1 recombinant enzyme indicated that it catalyzes three sequential methylations of phosphoethanolamine to form phosphocholine[PMID 11115895].
